# beta-Alanine metabolism - Tolypothrix sp. PCC 7910
KEGG pathway toq00410
Organism: Tolypothrix sp. PCC 7910 (Prokaryotes > Bacteria > Cyanobacteriota > Tolypothrix)
Genes are placed on KEGG's reference pathway by orthology. The organism may not use every step.
Class: Metabolism > Metabolism of other amino acids

Reactions
- 3-Oxopropanoate => Acetyl-CoA. 3-Oxopropanoate + CoA + NAD+ <=> Acetyl-CoA + CO2 + NADH + H+ (R00705, EC 1.2.1.18, 1.2.1.27). Catalysed by malonate-semialdehyde dehydrogenase (acetylating) / methylmalonate-semialdehyde dehydrogenase: HCG51_07950.
- 3-Oxopropanoate => Acetyl-CoA. 3-Oxopropanoate + CoA + NADP+ <=> Acetyl-CoA + CO2 + NADPH + H+ (R00706, EC 1.2.1.18). Catalysed by malonate-semialdehyde dehydrogenase (acetylating) / methylmalonate-semialdehyde dehydrogenase: HCG51_07950.
- beta-Alanine <=> 3-Oxopropanoate. beta-Alanine + 2-Oxoglutarate <=> 3-Oxopropanoate + L-Glutamate (R00908, EC 2.6.1.19). Catalysed by 4-aminobutyrate aminotransferase: HCG51_00595.
- beta-Alanine => Pantothenate. ATP + (R)-Pantoate + beta-Alanine <=> AMP + Diphosphate + Pantothenate (R02473, EC 6.3.2.1). Catalysed by pantoate ligase / CMP/dCMP kinase: HCG51_00545.
- L-Aspartate => beta-Alanine. L-Aspartate <=> beta-Alanine + CO2 (R00489, EC 4.1.1.11). Catalysed by aspartate 1-decarboxylase: HCG51_24650.
- 3-Aminopropanal => beta-Alanine. 3-Aminopropanal + NAD+ + H2O <=> beta-Alanine + NADH + H+ (R00904, EC 1.2.1.3). Catalysed by aldehyde dehydrogenase (NAD+): HCG51_09155, HCG51_09625.
- 4-Aminobutyraldehyde => 4-Aminobutanoate. 4-Aminobutyraldehyde + NAD+ + H2O <=> 4-Aminobutanoate + NADH + H+ (R02549, EC 1.2.1.3). Catalysed by aldehyde dehydrogenase (NAD+): HCG51_09155, HCG51_09625.
- 1,3-Diaminopropane => 3-Aminopropanal. 1,3-Diaminopropane + Oxygen + H2O <=> 3-Aminopropanal + Ammonia + Hydrogen peroxide (R03139, EC 1.4.3.21). Catalysed by primary-amine oxidase: HCG51_19515.
